CDP-diacylglycerol biosynthesis in Ooceraea biroi

Class: Phospholipid metabolism. Proteins placed by automatic annotation (unreviewed entries).

Sub-pathway: CDP-diacylglycerol from sn-glycerol 3-phosphate
Step 3 of 3: phosphatidate cytidylyltransferase (EC 2.7.7.41). Genes: X777_06151 (A0A026WDY2), X777_02950 (A0A026WKY4)
  a 1,2-diacyl-sn-glycero-3-phosphate + CTP + H(+) = a CDP-1,2-diacyl-sn-glycerol + diphosphate [RHEA:16229]
